Hopanoid biosynthesis in Streptomyces antioxidans

Class: Secondary metabolite biosynthesis. Proteins placed by automatic annotation (unreviewed entries).

Other members. Genes: VT50_0221575 (A0A1V4D203)
